A KEGG organism pathway
Organism: Paraburkholderia acidisoli (Prokaryotes > Bacteria > Betaproteobacteria > Paraburkholderia)
Genes are placed on KEGG's reference pathway by orthology. The organism may not use every step.

Reactions
Links (S)-3-Sulfolactate and 3-Sulfopyruvate. (S)-3-Sulfolactate + NAD+ <=> 3-Sulfopyruvate + NADH + H+ (R05693, EC 1.1.1.310). Catalysed by (S)-sulfolactate dehydrogenase: FAZ98_25215.
(2R)-3-Sulfolactate <=> 3-Sulfopyruvate. (2R)-3-Sulfolactate + NAD+ <=> 3-Sulfopyruvate + NADH + H+ (R07136, EC 1.1.1.37). Catalysed by malate dehydrogenase: FAZ98_18175.
Links (2R)-3-Sulfolactate and 3-Sulfopyruvate. (2R)-3-Sulfolactate + NADP+ <=> 3-Sulfopyruvate + NADPH + H+ (R07137, EC 1.1.1.338). Catalysed by (2R)-3-sulfolactate dehydrogenase (NADP+): FAZ98_25220.
Links (2R)-3-Sulfolactate and Pyruvate. (2R)-3-Sulfolactate <=> Pyruvate + HSO3- (R07633, EC 4.4.1.24). Catalysed by (2R)-sulfolactate sulfo-lyase subunit alpha: FAZ98_25200, FAZ98_25235; (2R)-sulfolactate sulfo-lyase subunit beta: FAZ98_25205.

This pathway is Sulfoquinovose metabolism - Paraburkholderia acidisoli.
KEGG pathway pacs00566
